# Coenzyme metabolism > prenylquinone biosynthesis

Organism: Ceratophyllum demersum
Source: MapMan bin assignment (PLAZA 5.0)

Coenzyme metabolism > prenylquinone biosynthesis > 4-hydroxybenzoate biosynthesis (4):
CDE02G1251 CDE11G0304 CDE04G3595 CDE02G4596

Coenzyme metabolism > prenylquinone biosynthesis > solanesyl diphosphate synthase activities (4):
- CDE11G1008
- CDE02G0912
- CDE05G2585
- CDE09G0513

Coenzyme metabolism > prenylquinone biosynthesis > ubiquinone biosynthesis (4):
CDE02G0375, CDE02G2202, CDE02G3847, CDE05G3331

Coenzyme metabolism > prenylquinone biosynthesis > plastoquinone biosynthesis (3):
CDE02G2708, CDE06G2610, CDE07G1069

Coenzyme metabolism > prenylquinone biosynthesis > accessory protein activities (6):
CDE05G0257 CDE02G0376 CDE09G1383 CDE04G3031 CDE09G0629 CDE09G1340

Identifier: 7.8
Parent bin: Coenzyme metabolism
Child terms with annotated genes: Coenzyme metabolism > prenylquinone biosynthesis > 4-hydroxybenzoate biosynthesis (4); Coenzyme metabolism > prenylquinone biosynthesis > solanesyl diphosphate synthase activities (4); Coenzyme metabolism > prenylquinone biosynthesis > ubiquinone biosynthesis (4); Coenzyme metabolism > prenylquinone biosynthesis > plastoquinone biosynthesis (3); Coenzyme metabolism > prenylquinone biosynthesis > accessory protein activities (6)
